AGORA2 Streptococcus lutetiensis ERR2230054: Urea cycle
Organism: Streptococcus lutetiensis ERR2230054
4 reactions and 3 genes.

1. N-acetylglutamate synthase (ACGS), EC 2.3.1.1
   Acetyl-CoA + L-glutamate → N-acetyl-L-glutamate(2-) + CoA + H+  (cytosol)
   Genes: ERR2230054.contigs.RAST.CDS.962
   MetaNetX MNXR30582

2. N-acetyl-g-glutamyl-phosphate reductase (AGPR), EC 1.2.1.38
   2-acetamido-5-oxopentanoate + NADP+ + phosphate ⇌ N-acetyl-L-gamma-glutamyl phosphate(3-) + H+ + NADPH  (cytosol)
   Genes: ERR2230054.contigs.RAST.CDS.963
   MetaNetX MNXR571

3. L-Glutamate 5-Semialdehyde Dehydratase (Spontaneous) (G5SADs)
   L-Glutamate 5-semialdehyde → 1-Pyrroline-5-carboxylate + H2O + H+  (cytosol)
   Rhea 28237; KEGG R03314; MetaNetX MNXR99897

4. ornithine carbamoyltransferase (OCBT), EC 2.1.3.3
   Carbamoyl phosphate + Ornithine ⇌ L-citrulline + H+ + phosphate  (cytosol)
   Genes: ERR2230054.contigs.RAST.CDS.1730
   MetaNetX MNXR51003